Exchange and demand reactions in Citrobacter werkmanii
Subsystem of 67827.25 (emmamglass/ProbioticsAndWomensHealth), a genome-scale metabolic model of Citrobacter werkmanii. It holds 45 reactions.

Boundary reactions, extracellular, both ways: Phosphate; L-Tryptophan; Thiamin; Isocitrate; L-Methionine; Riboflavin; Folate; K+; Co2+; Malonate; Fe2+; L-Tyrosine; L-Histidine; Citrate; Deoxycytidine; BIOT; Citrulline; Ca2+; Cl-; L-Cysteine; L-Phenylalanine; Adenosine; Mn2+; Choline; Na+; L-Leucine; Nicotinamide; Mg; H2O; H+; L-Alanine; L-Arginine; L-Asparagine; L-Aspartate; L-Glutamine; L-Glutamate; Glycine; L-Isoleucine; L-Lysine; L-Proline; L-Serine; L-Threonine; L-Valine; D-Glucose.
Boundary reactions, cytosol, leaves the system: Biomass.